(R)-pantothenate biosynthesis in Bilifractor porci

Class: Cofactor biosynthesis. Proteins placed by automatic annotation (unreviewed entries).

Sub-pathway: (R)-pantoate from 3-methyl-2-oxobutanoate
Step 2 of 2: 2-dehydropantoate 2-reductase (EC 1.1.1.169). Genes: FYJ60_06400 (A0A7X2P902)
  (R)-pantoate + NADP(+) = 2-dehydropantoate + NADPH + H(+) [RHEA:16233]
